# Arginine biosynthesis - Sinirhodobacter sp. HNIBRBA609
KEGG pathway sinr00220
Organism: Sinirhodobacter sp. HNIBRBA609 (Prokaryotes > Bacteria > Alphaproteobacteria > Paenirhodobacter)
Projected from a reference pathway through KEGG orthologs, so not all of it need apply to this organism.
Class: Metabolism > Amino acid metabolism

## Ornithine biosynthesis, glutamate => ornithine (module M00028, complete in this genome)
Step 1: L-Glutamate => N-Acetyl-L-glutamate. Acetyl-CoA + L-Glutamate <=> CoA + N-Acetyl-L-glutamate (R00259, EC 2.3.1.1). Catalysed by glutamate N-acetyltransferase / amino-acid N-acetyltransferase: argJ (O5O51_15045).
Step 2: N-Acetyl-L-glutamate => N-Acetyl-L-glutamate 5-phosphate. ATP + N-Acetyl-L-glutamate <=> ADP + N-Acetyl-L-glutamate 5-phosphate (R02649, EC 2.7.2.8). Catalysed by acetylglutamate kinase: argB (O5O51_02970).
Step 3: N-Acetyl-L-glutamate 5-phosphate => N-Acetyl-L-glutamate 5-semialdehyde. N-Acetyl-L-glutamate 5-semialdehyde + Orthophosphate + NADP+ <=> N-Acetyl-L-glutamate 5-phosphate + NADPH + H+ (R03443, EC 1.2.1.38). Catalysed by N-acetyl-gamma-glutamyl-phosphate reductase: argC (O5O51_12465).
Step 4: N-Acetyl-L-glutamate 5-semialdehyde => N-Acetylornithine. N-Acetylornithine + 2-Oxoglutarate <=> N-Acetyl-L-glutamate 5-semialdehyde + L-Glutamate (R02283, EC 2.6.1.11). Catalysed by acetylornithine/N-succinyldiaminopimelate aminotransferase: O5O51_13755.
Step 5: N-Acetylornithine => L-Ornithine. N-Acetylornithine + H2O <=> Acetate + L-Ornithine (R00669, EC 3.5.1.16). Catalysed by acetylornithine deacetylase: argE (O5O51_04120). Alternatively: N-Acetylornithine + L-Glutamate <=> L-Ornithine + N-Acetyl-L-glutamate (R02282, EC 2.3.1.35). Catalysed by glutamate N-acetyltransferase / amino-acid N-acetyltransferase: argJ.

## Arginine biosynthesis, ornithine => arginine (module M00844, complete in this genome)
Step 1: Carbamoyl phosphate + L-Ornithine => L-Citrulline. Carbamoyl phosphate + L-Ornithine <=> Orthophosphate + L-Citrulline (R01398, EC 2.1.3.3). Catalysed by ornithine carbamoyltransferase: argF (O5O51_13750).
Step 2: L-Citrulline + L-Aspartate => N-(L-Arginino)succinate. ATP + L-Citrulline + L-Aspartate <=> AMP + Diphosphate + N-(L-Arginino)succinate (R01954, EC 6.3.4.5). Catalysed by argininosuccinate synthase: O5O51_15160.
Step 3: N-(L-Arginino)succinate => L-Arginine + Fumarate. N-(L-Arginino)succinate <=> Fumarate + L-Arginine (R01086, EC 4.3.2.1). Catalysed by argininosuccinate lyase: argH (O5O51_01675).

## Ornithine-ammonia cycle (module M00978, partly present)
Step 1: Ammonia => L-Glutamine. ATP + L-Glutamate + Ammonia <=> ADP + Orthophosphate + L-Glutamine (R00253, EC 6.3.1.2). Catalysed by glutamine synthetase: O5O51_00440, O5O51_01365, O5O51_05270, glnA (O5O51_06790), O5O51_10430, O5O51_11285, O5O51_11320.
Step 2: L-Glutamine => Carbamoyl phosphate. 2 ATP + L-Glutamine + HCO3- + H2O <=> 2 ADP + Orthophosphate + L-Glutamate + Carbamoyl phosphate (R00575, EC 6.3.5.5). Catalysed by carbamoyl-phosphate synthase large subunit: carB (O5O51_12125); carbamoyl-phosphate synthase small subunit: carA (O5O51_11100).
Step 3: Carbamoyl phosphate => L-Citrulline. Reaction R01398 (argF), as in step 1 of module M00844.
Step 4: L-Citrulline => N-(L-Arginino)succinate. Reaction R01954 (O5O51_15160), as in step 2 of module M00844.
Step 5: N-(L-Arginino)succinate => L-Arginine. Reaction R01086 (argH), as in step 3 of module M00844.
Step 6: L-Arginine => CO2 + Ammonia. Reaction R13308. No gene is listed for this step.

## Further reactions
- N-Acetyl-L-citrulline => L-Citrulline. N-Acetyl-L-citrulline + H2O <=> Acetate + L-Citrulline (R09107, EC 3.5.1.16). Catalysed by acetylornithine deacetylase: argE.
- L-Arginine => L-Ornithine + Urea. L-Arginine + H2O <=> L-Ornithine + Urea (R00551, EC 3.5.3.1). Catalysed by arginase: rocF (O5O51_05550), rocF (O5O51_12445).
- L-Glutamine => Ammonia. L-Glutamine + H2O <=> L-Glutamate + Ammonia (R00256, EC 3.5.1.2, 6.3.5.5). Catalysed by carbamoyl-phosphate synthase large subunit: carB; carbamoyl-phosphate synthase small subunit: carA; phosphoribosylformylglycinamidine synthase subunit PurQ / glutaminase: purQ (O5O51_04770).
- 2-Oxoglutarate => L-Glutamate. L-Aspartate + 2-Oxoglutarate <=> Oxaloacetate + L-Glutamate (R00355, EC 2.6.1.1). Catalysed by aspartate aminotransferase: O5O51_09545; aspartate aminotransferase: O5O51_14405.

## Modules complete in this genome
- Ornithine biosynthesis, glutamate => ornithine (M00028)
- Arginine biosynthesis, ornithine => arginine (M00844)
